CDP-diacylglycerol biosynthesis in Brevibacterium luteolum

Class: Phospholipid metabolism. Proteins placed by automatic annotation (unreviewed entries).

Sub-pathway: CDP-diacylglycerol from sn-glycerol 3-phosphate
Step 3 of 3: phosphatidate cytidylyltransferase (EC 2.7.7.41). Genes: CJ198_10640 (A0A2N6PFN8)
  a 1,2-diacyl-sn-glycero-3-phosphate + CTP + H(+) = a CDP-1,2-diacyl-sn-glycerol + diphosphate [RHEA:16229]
